Organism: Weissella coleopterorum. Proteins placed by automatic annotation (unreviewed entries).

Sub-pathway: CTP from cytidine
Step 1 of 3: uridine/cytidine kinase (EC 2.7.1.48). Genes: udk (G7084_05310, A0A6G8B0M5)
  uridine + ATP = UMP + ADP + H(+) [RHEA:16825]
  cytidine + ATP = CMP + ADP + H(+) [RHEA:24674]

Pathway: CTP biosynthesis via salvage pathway (pyrimidine metabolism) in Weissella coleopterorum.
